# RNA processing > RNA surveillance > exosome complex > associated co-factor activities > Nuclear Exosome Targeting (NEXT) activation complex > RNA helicase component MTR4/HEN2

Organism: Selaginella moellendorffii
Source: MapMan bin assignment (PLAZA 5.0)

Genes assigned to this bin (2):
- SMO358G0351
- SMO141G0173

Identifier: 16.4.1.2.3.1
Parent bin: RNA processing > RNA surveillance > exosome complex > associated co-factor activities > Nuclear Exosome Targeting (NEXT) activation complex
